MapMan bin: Carbohydrate metabolism > starch metabolism > degradation > maltose metabolism
Species: Sequoiadendron giganteum
Database: MapMan bin assignment (PLAZA 5.0)
Identifier: 3.2.3.5
Parent bin: Carbohydrate metabolism > starch metabolism > degradation
Child terms with annotated genes: Carbohydrate metabolism > starch metabolism > degradation > maltose metabolism > cytosolic alpha-glucan phosphorylase (2)

Carbohydrate metabolism > starch metabolism > degradation > maltose metabolism > cytosolic alpha-glucan phosphorylase (2):
SEGI_07709, SEGI_05948
